MapMan bin: Cytoskeleton organisation > microfilament network > actin organisation > regulator protein (CAP1)
Species: Amborella trichopoda
Database: MapMan bin assignment (PLAZA 5.0)
Identifier: 20.2.3.2
Parent bin: Cytoskeleton organisation > microfilament network > actin organisation

Genes assigned to this bin (1):
- ATR0733G133
